# Homologous recombination - Pseudomonas yamanorum
KEGG pathway pym03440
Organism: Pseudomonas yamanorum (Prokaryotes > Bacteria > other Gammaproteobacteria > Pseudomonas)
Projected from a reference pathway through KEGG orthologs, so not all of it need apply to this organism.
Class: Genetic Information Processing > Replication and repair

[Genes]
AK972_4785: Single-stranded-DNA-specific exonuclease RecJ [K07462; EC 3.1.-.-]
AK972_0431: Single-stranded DNA-binding protein [K03111]
AK972_5931: DNA recombination and repair protein RecF [K03629]
AK972_4929: DNA recombination and repair protein RecO [K03584]
AK972_4277: Recombination protein RecR [K06187]
AK972_1008: RecA protein [K03553]
AK972_5852: DNA polymerase I [K02335; EC 2.7.7.7]
AK972_1110: Holliday junction DNA helicase RuvA [K03550]
AK972_1111: Holliday junction DNA helicase RuvB [K03551; EC 5.6.2.4]
AK972_1109: Crossover junction endodeoxyribonuclease RuvC [K01159; EC 3.1.21.10]
AK972_6070: ATP-dependent DNA helicase RecG [K03655; EC 5.6.2.4]
AK972_5229: Exodeoxyribonuclease V beta chain [K03582; EC 3.1.11.5]
AK972_5230: Exodeoxyribonuclease V gamma chain [K03583; EC 3.1.11.5]
AK972_5228: Exodeoxyribonuclease V alpha chain [K03581; EC 3.1.11.5]
AK972_4707: DNA polymerase III alpha subunit [K02337; EC 2.7.7.7]
AK972_5932: DNA polymerase III beta subunit [K02338; EC 2.7.7.7]
AK972_4280: DNA polymerase III subunits gamma and tau [K02343; EC 2.7.7.7]
AK972_0514: DNA polymerase III delta subunit [K02340; EC 2.7.7.7]
AK972_1376: DNA polymerase III delta prime subunit [K02341; EC 2.7.7.7]
AK972_0301: DNA polymerase III epsilon subunit [K02342; EC 2.7.7.7]
AK972_0545: DNA polymerase III alpha subunit [K02342; EC 2.7.7.7]
AK972_3222: DNA polymerase III epsilon subunit [K02342; EC 2.7.7.7]
AK972_4937: DNA polymerase III chi subunit [K02339; EC 2.7.7.7]
AK972_5515: Helicase PriA essential for oriC/DnaA-independent DNA replication [K04066; EC 5.6.2.4]
